Organism: Maribellus luteus. Proteins placed by automatic annotation (unreviewed entries).

Sub-pathway: L-leucine from 3-methyl-2-oxobutanoate
Step 1 of 4: 2-isopropylmalate synthase (EC 2.3.3.13). Genes: leuA (D1614_22955, A0A399SSL9)
  3-methyl-2-oxobutanoate + acetyl-CoA + H2O = (2S)-2-isopropylmalate + CoA + H(+) [RHEA:21524]
Step 2 of 4: 3-isopropylmalate dehydratase (EC 4.2.1.33). Genes: leuD (D1614_22965, A0A399SRB0), leuC (D1614_22960, A0A399SSI2)
  (2R,3S)-3-isopropylmalate = (2S)-2-isopropylmalate [RHEA:32287]
Step 3 of 4: 3-isopropylmalate dehydrogenase (EC 1.1.1.85). Genes: leuB (D1614_22975, A0A399STJ0)
  (2R,3S)-3-isopropylmalate + NAD(+) = 4-methyl-2-oxopentanoate + CO2 + NADH [RHEA:32271]
Step 4 of 4: branched-chain-amino-acid transaminase (EC 2.6.1.42). Genes: D1614_09085 (A0A399T3C6)
  L-leucine + 2-oxoglutarate = 4-methyl-2-oxopentanoate + L-glutamate [RHEA:18321]
  L-isoleucine + 2-oxoglutarate = (S)-3-methyl-2-oxopentanoate + L-glutamate [RHEA:24801]
  L-valine + 2-oxoglutarate = 3-methyl-2-oxobutanoate + L-glutamate [RHEA:24813]

Pathway: L-leucine biosynthesis (amino-acid biosynthesis) in Maribellus luteus.
